MapMan bin: Cytoskeleton organisation > microfilament network > actin polymerisation > actin capping protein heterodimer
Species: Oropetium thomaeum
Database: MapMan bin assignment (PLAZA 5.0)
Identifier: 20.2.2.7
Parent bin: Cytoskeleton organisation > microfilament network > actin polymerisation
Child terms with annotated genes: Cytoskeleton organisation > microfilament network > actin polymerisation > actin capping protein heterodimer > component alpha (4); Cytoskeleton organisation > microfilament network > actin polymerisation > actin capping protein heterodimer > component beta (1)

Cytoskeleton organisation > microfilament network > actin polymerisation > actin capping protein heterodimer > component alpha (4):
Ot_Un59_g10240, Ot_Chr7_gn38213, Ot_Un59_gn41030, Ot_Chr7_gn38481

Cytoskeleton organisation > microfilament network > actin polymerisation > actin capping protein heterodimer > component beta (1):
Ot_Chr4_g19701
